Stat5a
Organism: Rattus norvegicus (translated from human by orthology)
Evidence: text mining, prediction, high-throughput screens or automatic expansion of pathway diagrams; not curated as such by hand
Identifier: Q62771
Protein name: Signal transducer and activator of transcription 5A

Text-mined or predicted regulation:
- Phosphorylation at Tyr694 by Ptpn2 [NCI-PID; PMID 11773439, 11909529]; Fer [NCI-PID; PMID 15504549]; Plcg1 [NCI-PID; PMID 15702476]; Ifng [NCI-PID; PMID 9454765]; Slc39a7 [REACH; PMID 28205653]; Epor [REACH; PMID 27752093]; Abl1 [Sparser; PMID 31503360]; Bcr [Sparser; PMID 31503360]
- Phosphorylation at Ser725 by Csf2 [Sparser; PMID 23352233]
- Phosphorylation at Ser779 by A0A8I6A2T9 [REACH, Sparser; PMID 12732616, 15642175, 32915198]; Erbb4 [BEL-Large-Corpus; PMID 15863494]; A0A0G2K2H2 [REACH; PMID 15313458]; Pak2 [Sparser; PMID 32915198]